Organism: Novipirellula artificiosorum. Proteins placed by automatic annotation (unreviewed entries).

Sub-pathway: 3-deoxy-D-manno-octulosonate from D-ribulose 5-phosphate
Step 2 of 3: 3-deoxy-8-phosphooctulonate synthase (EC 2.5.1.55). Genes: kdsA (Poly41_15150, A0A5C6DVF6)
  D-arabinose 5-phosphate + phosphoenolpyruvate + H2O = 3-deoxy-alpha-D-manno-2-octulosonate-8-phosphate + phosphate [RHEA:14053]

Pathway: 3-deoxy-D-manno-octulosonate biosynthesis (carbohydrate biosynthesis) in Novipirellula artificiosorum.
